# Sphingolipid signaling pathway - Rattus norvegicus (rat)
KEGG pathway rno04071
Organism: Rattus norvegicus (rat) (Eukaryotes > Animals > Mammals > Rodents)
Derived from the reference map by orthology, which does not show that the pathway is active here.
Class: Environmental Information Processing > Signal transduction

Sphingomyelin (SM) and its metabolic products are now known to have second messenger functions in a variety of cellular signaling pathways. Particularly, the sphingolipid metabolites, ceramide (Cer) and sphingosine-1-phosphate (S1P), have emerged as a new class of potent bioactive molecules. Ceramide can be generated de novo or by hydrolysis of membrane sphingomyelin by sphingomyelinase (SMase). Ceramide is subsequently metabolized by ceramidase to generate sphingosine (Sph) which in turn produces S1P through phosphorylation by sphingosine kinases 1 and 2 (SphK1, 2). Both ceramide and S1P regulate cellular responses to stress, with generally opposing effects. S1P functions as a growth and survival factor, acting as a ligand for a family of G protein-coupled receptors, whereas ceramide activates intrinsic and extrinsic apoptotic pathways through receptor-independent mechanisms.

## Interactions and regulation
* Key: -> activation, -| inhibition, => induced expression, =| repressed expression, --- binding, -+- dissociation, ..> indirect effect, -/- lost interaction, ... state change.
* Tnf -> Tnfrsf1a
* Tnfrsf1a -> Nsmaf; Tradd
* Tradd -> Traf2
* Traf2 -> Sphk1/Sphk2 (indirect effect)
* Nsmaf -> Smpd2
* Peroxynitrite -> Smpd1 (indirect effect)
* Adenosine -> Adora3 group (Adora3, Oprd1, Bdkrb2, Adora1)
* Adora3 group -> Gnai3/Gnai1/Gnai2
* Gnai3/Gnai1/Gnai2 -> Plcb1 group (Plcb1, Plcb4, Plcb3, Plcb2)
* Plcb1 group -> Prkce (indirect effect)
* Prkce -> Sphk1/Sphk2
* Fcer1a/Ms4a2/Fcer1g --- Fyn
* Fyn -> Gab2
* Gab2 -> Pik3ca group (Pik3ca, Pik3r1, Pik3r2, Pik3cd, Pik3r3, Pik3cb)
* Pik3ca group -> Phosphatidylinositol-3,4,5-trisphosphate
* Phosphatidylinositol-3,4,5-trisphosphate -> Pld1/Pld2
* Pld1/Pld2 -> Sphk1/Sphk2
* N-Acylsphingosine -> Ctsd; Map3k5; Prkcz; Ppp2r2a group (Ppp2r2a, Ppp2r2c, Ppp2r1a, Ppp2r2d, Ppp2ca, Ppp2cb, Ppp2r5e, Ppp2r5b, Ppp2r5a, Ppp2r1b, Ppp2r3c, Ppp2r3a, Ppp2r5d, Ppp2r2b, Ppp2r3b, Ppp2r5c)
* Map3k5 -> Mapk8/Mapk10/Mapk9; Mapk13 group (Mapk13, Mapk12, Mapk11, Mapk14)
* Mapk13 group -> Bax (indirect effect)
* Mapk13 group -| Akt1/Akt2/Akt3
* Akt1/Akt2/Akt3 -> Bcl2
* Bcl2 --- Tp53
* Mapk8/Mapk10/Mapk9 -> Bax (indirect effect)
* Ctsd -> Bid (indirect effect)
* Bid -> Bax
* Prkcz -| Akt1/Akt2/Akt3
* Ppp2r2a group -| Akt1/Akt2/Akt3; Bcl2 (dephosphorylation)
* Kng2/Kng2l1/Kng1 -> Adora3 group
* Mapk1/Mapk3 -> Sphk1/Sphk2
* Sphingosine 1-phosphate -> S1pr1; S1pr2; S1pr3; S1pr4; S1pr5
* S1pr2 -> Gnai3/Gnai1/Gnai2; Gnaq; Gna13/Gna12
* Gnai3/Gnai1/Gnai2 -> Kras/Nras/Hras; Pik3ca group
* Kras/Nras/Hras -> Raf1
* Raf1 -> Map2k1/Map2k2 (phosphorylation)
* Map2k1/Map2k2 -> Mapk1/Mapk3 (phosphorylation)
* Pik3ca group -> Rac1/Rac2
* Phosphatidylinositol-3,4,5-trisphosphate -> Pdpk1
* Pdpk1 -> Akt1/Akt2/Akt3
* Akt1/Akt2/Akt3 -> Nos3 (phosphorylation)
* Nos3 -> Nitric oxide
* Plcb1 group -> D-myo-Inositol 1,4,5-trisphosphate; Diacylglycerol
* Diacylglycerol -> Prkca/Prkcg/Prkcb
* Gnaq -> Plcb1 group
* Gna13/Gna12 -> Rhoa/Rhoal1
* Rhoa/Rhoal1 -> Rock2/Rock1
* Rock2/Rock1 -> Pten; Rela/Nfkb1
* S1pr1 -> Gnai3/Gnai1/Gnai2
* S1pr5 -> Gnai3/Gnai1/Gnai2; Gna13/Gna12
* S1pr3 -> Gnai3/Gnai1/Gnai2; Gnaq; Gna13/Gna12
* S1pr4 -> Gnai3/Gnai1/Gnai2; Gna13/Gna12

## Genes
* Sptlc2 (366697): serine palmitoyltransferase 2 [K00654; EC 2.3.1.50]
* Sptlc1 (361213): serine palmitoyltransferase 1 [K00654; EC 2.3.1.50]
* Sptlc3 (296188): serine palmitoyltransferase 3 [K00654; EC 2.3.1.50]
* Cers1 (290658): ceramide synthase 1 [K04710; EC 2.3.1.299]
* Cers2 (310667): ceramide synthase 2 [K24621; EC 2.3.1.297]
* Cers4 (304208): ceramide synthase 4 [K24621; EC 2.3.1.297]
* Cers3 (499174): ceramide synthase 3 [K24622; EC 2.3.1.297, 2.3.1.298]
* Cers6 (366065): ceramide synthase 6 isoform X1 [K23727; EC 2.3.1.291]
* Cers5 (366984): ceramide synthase 5 [K23727; EC 2.3.1.291]
* Degs1 (58970): sphingolipid delta(4)-desaturase DES1 [K04712; EC 1.14.19.17, 1.14.18.5]
* Degs2 (314438): sphingolipid delta(4)-desaturase/C4-monooxygenase DES2 [K04712; EC 1.14.19.17, 1.14.18.5]
* Degs1l2 (289322): sphingolipid delta(4)-desaturase DES1 [K04712; EC 1.14.19.17, 1.14.18.5]
* Degs1l1 (498300): sphingolipid delta(4)-desaturase DES1 [K04712; EC 1.14.19.17, 1.14.18.5]
* Smpd1 (308909): sphingomyelin phosphodiesterase [K12350; EC 3.1.4.12]
* Sgms1 (353229): phosphatidylcholine:ceramide cholinephosphotransferase 1 [K04714; EC 2.7.8.27, 2.7.8.48, 3.1.4.62]
* Sgms2 (310849): phosphatidylcholine:ceramide cholinephosphotransferase 2 [K04714; EC 2.7.8.27, 2.7.8.48, 3.1.4.62]
* Tnf (24835): tumor necrosis factor [K03156]
* Tnfrsf1a (25625): tumor necrosis factor receptor superfamily member 1A precursor [K03158]
* Nsmaf (353233): protein FAN [K18953]
* Smpd2 (83537): sphingomyelin phosphodiesterase 2 [K12351; EC 3.1.4.12]
* Asah1 (84431): acid ceramidase precursor [K12348; EC 3.5.1.23]
* Asah2 (114104): neutral ceramidase [K12349; EC 3.5.1.23]
* Acer2 (313339): alkaline ceramidase 2 [K01441; EC 3.5.1.23]
* Acer1 (301118): alkaline ceramidase 1 [K01441; EC 3.5.1.23]
* Tradd (246756): tumor necrosis factor receptor type 1-associated DEATH domain protein [K03171]
* Traf2 (311786): TNF receptor-associated factor 2 [K03173; EC 2.3.2.27]
* Ctsd (171293): cathepsin D precursor [K01379; EC 3.4.23.5]
* Bid (64625): BH3-interacting domain death agonist [K04726]
* Bax (24887): apoptosis regulator BAX [K02159]
* Map3k5 (365057): mitogen-activated protein kinase kinase kinase 5 [K04426; EC 2.7.11.25]
* Mapk10 (25272): mitogen-activated protein kinase 10 isoform 2 [K04440; EC 2.7.11.24]
* Mapk9 (50658): mitogen-activated protein kinase 9 isoform 2 [K04440; EC 2.7.11.24]
* Mapk8 (116554): mitogen-activated protein kinase 8 [K04440; EC 2.7.11.24]
* Mapk14 (81649): mitogen-activated protein kinase 14 [K04441; EC 2.7.11.24]
* Mapk12 (60352): mitogen-activated protein kinase 12 [K04441; EC 2.7.11.24]
* Mapk13 (29513): mitogen-activated protein kinase 13 [K04441; EC 2.7.11.24]
* Mapk11 (689314): mitogen-activated protein kinase 11 [K04441; EC 2.7.11.24]
* Prkcz (25522): protein kinase C zeta type [K18952; EC 2.7.11.13]
* Akt1 (24185): RAC-alpha serine/threonine-protein kinase [K04456; EC 2.7.11.1]
* Akt2 (25233): RAC-beta serine/threonine-protein kinase [K04456; EC 2.7.11.1]
* Akt3 (29414): RAC-gamma serine/threonine-protein kinase [K04456; EC 2.7.11.1]
* Bcl2 (24224): apoptosis regulator Bcl-2 [K02161]
* Ppp2ca (24672): serine/threonine-protein phosphatase 2A catalytic subunit alpha isoform [K04382; EC 3.1.3.16]
* Ppp2cb (24673): serine/threonine-protein phosphatase 2A catalytic subunit beta isoform [K04382; EC 3.1.3.16]
* Ppp2r1a (117281): serine/threonine-protein phosphatase 2A 65 kDa regulatory subunit A alpha isoform [K03456]
* Ppp2r1b (315648): serine/threonine-protein phosphatase 2A 65 kDa regulatory subunit A beta isoform [K03456]
* Ppp2r2d (246255): serine/threonine-protein phosphatase 2A 55 kDa regulatory subunit B delta isoform [K04354]
* Ppp2r2b (60660): serine/threonine-protein phosphatase 2A 55 kDa regulatory subunit B beta isoform [K04354]
* Ppp2r2c (117256): serine/threonine-protein phosphatase 2A 55 kDa regulatory subunit B gamma isoform [K04354]
* Ppp2r2a (117104): serine/threonine-protein phosphatase 2A 55 kDa regulatory subunit B alpha isoform [K04354]
* Ppp2r3b (682033): serine/threonine-protein phosphatase 2A regulatory subunit B'' subunit beta [K11583]
* Ppp2r3c (362739): serine/threonine-protein phosphatase 2A regulatory subunit B'' subunit gamma [K11583]
* Ppp2r3a (363122): serine/threonine-protein phosphatase 2A regulatory subunit B'' subunit alpha [K11583]
* Ppp2r5b (309179): serine/threonine-protein phosphatase 2A 56 kDa regulatory subunit beta isoform [K11584]
* Ppp2r5c (691318): serine/threonine-protein phosphatase 2A 56 kDa regulatory subunit gamma isoform [K11584]
* Ppp2r5d (363193): serine/threonine-protein phosphatase 2A 56 kDa regulatory subunit delta isoform isoform X2 [K11584]
* Ppp2r5e (299147): serine/threonine-protein phosphatase 2A 56 kDa regulatory subunit epsilon isoform [K11584]
* Ppp2r5a (312754): serine/threonine-protein phosphatase 2A 56 kDa regulatory subunit alpha isoform [K11584]
* Tp53 (24842): cellular tumor antigen p53 [K04451]
* Fcer1a (25047): high affinity immunoglobulin epsilon receptor subunit alpha precursor [K08089]
* Ms4a2 (25316): high affinity immunoglobulin epsilon receptor subunit beta [K08090]
* Fcer1g (25441): high affinity immunoglobulin epsilon receptor subunit gamma precursor [K07983]
* Fyn (25150): tyrosine-protein kinase Fyn [K05703; EC 2.7.10.2]
* Gab2 (84477): GRB2-associated-binding protein 2 [K08091]
* Pik3cb (85243): phosphatidylinositol 4,5-bisphosphate 3-kinase catalytic subunit beta isoform [K00922; EC 2.7.1.153]
* Pik3ca (170911): phosphatidylinositol 4,5-bisphosphate 3-kinase catalytic subunit alpha isoform [K00922; EC 2.7.1.153]
* Pik3cd (366508): phosphatidylinositol 4,5-bisphosphate 3-kinase catalytic subunit delta isoform [K00922; EC 2.7.1.153]
* Pik3r1 (25513): phosphatidylinositol 3-kinase regulatory subunit alpha [K02649]
* Pik3r3 (60664): phosphatidylinositol 3-kinase regulatory subunit gamma [K02649]
* Pik3r2 (29741): phosphatidylinositol 3-kinase regulatory subunit beta [K02649]
* Pld2 (25097): phospholipase D2 [K01115; EC 3.1.4.4]
* Pld1 (25096): phospholipase D1 [K01115; EC 3.1.4.4]
* Sphk2 (308589): sphingosine kinase 2 [K04718; EC 2.7.1.91]
* Sphk1 (170897): sphingosine kinase 1 isoform b [K04718; EC 2.7.1.91]
* Kng2 (24903): T-kininogen 1 precursor [K03898]
* Kng2l1 (25087): kininogen-1 isoform 1 precursor [K03898]
* Kng1 (288001): T-kininogen 2 precursor [K03898]
* Adora1 (29290): adenosine receptor A1 [K04265]
* Adora3 (100911796): adenosine receptor A3-like isoform b [K04268]
* Bdkrb2 (25245): B2 bradykinin receptor isoform 2 [K03916]
* Oprd1 (24613): delta-type opioid receptor [K04213]
* Gnai1 (25686): guanine nucleotide-binding protein G(i) subunit alpha-1 [K04630]
* Gnai3 (25643): guanine nucleotide-binding protein G(i) subunit alpha [K04630]
* Gnai2 (81664): guanine nucleotide-binding protein G(i) subunit alpha-2 [K04630]
* Plcb1 (24654): 1-phosphatidylinositol 4,5-bisphosphate phosphodiesterase beta-1 [K05858; EC 3.1.4.11]
* Plcb3 (29322): 1-phosphatidylinositol 4,5-bisphosphate phosphodiesterase beta-3 [K05858; EC 3.1.4.11]
* Plcb2 (85240): 1-phosphatidylinositol 4,5-bisphosphate phosphodiesterase beta-2 [K05858; EC 3.1.4.11]
* Plcb4 (25031): 1-phosphatidylinositol 4,5-bisphosphate phosphodiesterase beta-4 [K05858; EC 3.1.4.11]
* Prkce (29340): protein kinase C epsilon type [K18050; EC 2.7.11.13]
* Mapk1 (116590): mitogen-activated protein kinase 1 [K04371; EC 2.7.11.24]
* Mapk3 (50689): mitogen-activated protein kinase 3 [K04371; EC 2.7.11.24]
* Sgpp1 (81536): sphingosine-1-phosphate phosphatase 1 [K04716; EC 3.1.3.114]
* Sgpp2 (301543): sphingosine-1-phosphate phosphatase 2 [K04717; EC 3.1.3.114]
* Abcc1 (24565): multidrug resistance-associated protein 1 [K05665; EC 7.6.2.3]
* Sgpl1 (286896): sphingosine-1-phosphate lyase 1 [K01634; EC 4.1.2.27]
* S1pr1 (29733): sphingosine 1-phosphate receptor 1 [K04288]
* S1pr2 (29415): sphingosine 1-phosphate receptor 2 [K04292]
* Hras (293621): GTPase HRas [K02833]
* Hrasl1 (367858): GTPase HRas [K02833]
* Kras (24525): GTPase KRas [K07827]
* Nras (24605): GTPase NRas [K07828]
* Raf1 (24703): RAF proto-oncogene serine/threonine-protein kinase [K04366; EC 2.7.11.1]
* Map2k1 (170851): dual specificity mitogen-activated protein kinase kinase 1 [K04368; EC 2.7.12.2]
* Map2k2 (58960): dual specificity mitogen-activated protein kinase kinase 2 [K04369; EC 2.7.12.2]
* Pdpk1 (81745): 3-phosphoinositide-dependent protein kinase 1 [K06276; EC 2.7.11.1]
* Nos3 (24600): nitric oxide synthase, endothelial [K13242; EC 1.14.13.39]
* Rac1 (363875): ras-related C3 botulinum toxin substrate 1 [K04392]
* Rac2 (366957): ras-related C3 botulinum toxin substrate 2 [K07860]
* S1pr3 (306792): sphingosine 1-phosphate receptor 3 [K04290]
* Gnaq (81666): guanine nucleotide-binding protein G(q) subunit alpha [K04634]
* Prkca (24680): protein kinase C alpha type [K02677; EC 2.7.11.13]
* Prkcb (25023): protein kinase C beta type isoform 2 [K19662; EC 2.7.11.13]
* Prkcg (24681): protein kinase C gamma type [K19663; EC 2.7.11.13]
* S1pr4 (314649): sphingosine 1-phosphate receptor 4 [K04293]
* S1pr5 (60399): sphingosine 1-phosphate receptor 5 [K04295]
* Gna12 (81663): guanine nucleotide-binding protein subunit alpha-12 [K04346]
* Gna13 (303634): guanine nucleotide-binding protein subunit alpha-13 [K04639]
* Rhoa (117273): transforming protein RhoA [K04513]
* Rhoal1 (297173): ras homolog gene family, member A [K04513]
* Rock1 (81762): rho-associated protein kinase 1 [K04514; EC 2.7.11.39]
* Rock2 (25537): rho-associated protein kinase 2 [K17388; EC 2.7.11.39]
* Pten (50557): phosphatidylinositol 3,4,5-trisphosphate 3-phosphatase and dual-specificity protein phosphatase PTEN [K01110; EC 3.1.3.16, 3.1.3.48, 3.1.3.67]
* Nfkb1 (81736): nuclear factor NF-kappa-B p105 subunit [K02580]
* Rela (309165): transcription factor p65 [K04735]
